MapMan bin: Secondary metabolism > betaines > glycinebetaine biosynthesis > choline monooxygenase
Species: Durio zibethinus
Database: MapMan bin assignment (PLAZA 5.0)
Identifier: 9.3.1.1
Parent bin: Secondary metabolism > betaines > glycinebetaine biosynthesis

Genes assigned to this bin (1):
- Duzib170G0180
